Organism: Utricularia gibba
Source: PlantRegMap
Method: promoter motif matches that lie in conserved elements or pass the FunTFBS conservation filter

Targets with a functional binding site (FunTFBS) (209):
Scf00349.g16004, Scf00804.g21899, Scf00588.g19808, Scf01037.g23396, Scf00115.g9196, Scf00419.g17350, Scf00956.g22947, Scf01173.g24043, Scf00057.g5955, Scf00187.g11908, Scf00026.g3346, Scf00439.g17696, Scf01049.g23461, Scf00206.g12531, Scf00540.g19205, Scf00591.g19851, Scf00146.g10495, Scf00148.g10559, Scf00120.g9435, Scf00032.g3979, Scf00070.g6781, Scf00111.g9002, Scf00005.g928, Scf00100.g8459, Scf00573.g19631,
Scf00072.g6888, Scf00307.g15160, Scf00097.g8330, Scf00784.g21730, Scf00521.g18980, Scf00102.g8586, Scf00193.g12102, Scf00051.g5565, Scf00029.g3745, Scf00512.g18842, Scf00199.g12305, Scf00397.g16947, Scf00049.g5401, Scf00012.g1839, Scf00266.g14170, Scf00021.g2895, Scf00227.g13172, Scf00538.g19183, Scf00001.g173, Scf00389.g16782, Scf01085.g23648, Scf00694.g20873, Scf00733.g21257, Scf00045.g5112, Scf00016.g2286,
Scf01084.g23641, Scf00091.g7986, Scf00486.g18463, Scf00046.g5156, Scf00192.g12045, Scf00015.g2249, Scf00015.g2190, Scf00472.g18231, Scf00599.g19936, Scf00003.g637, Scf00173.g11493, Scf00015.g2189, Scf00002.g581, Scf00574.g19653, Scf00057.g5973, Scf00323.g15470, Scf00380.g16625, Scf01155.g23976, Scf00232.g13344, Scf00162.g11113, Scf00654.g20501, Scf00826.g22058, Scf00527.g19034, Scf00097.g8302, Scf00163.g11156,
Scf00108.g8844, Scf00067.g6630, Scf00180.g11695, Scf00566.g19527, Scf00036.g4310, Scf00006.g1103, Scf00380.g16626, Scf00004.g857, Scf01023.g23310, Scf00561.g19466, Scf00948.g22893, Scf00074.g6997, Scf00163.g11172, Scf01061.g23522, Scf00459.g18049, Scf00036.g4295, Scf00140.g10269, Scf00028.g3528, Scf00111.g9027, Scf00455.g17964, Scf00653.g20498, Scf00095.g8192, Scf00038.g4509, Scf00301.g15017, Scf00037.g4380,
Scf00153.g10748, Scf00302.g15055, Scf00129.g9860, Scf00245.g13658, Scf00069.g6724, Scf00036.g4331, Scf00234.g13401, Scf00013.g1957, Scf00082.g7482, Scf00133.g10045, Scf00914.g22688, Scf00497.g18635, Scf00027.g3429, Scf00225.g13119, Scf00133.g10046, Scf00703.g20974, Scf01173.g24044, Scf00794.g21820, Scf00004.g887, Scf01197.g24128, Scf00032.g3980, Scf00090.g7897, Scf00045.g5111, Scf00242.g13601, Scf00048.g5334,
Scf00757.g21475, Scf00280.g14528, Scf00321.g15434, Scf00129.g9862, Scf00677.g20731, Scf00041.g4794, Scf00345.g15921, Scf00149.g10591, Scf00388.g16777, Scf00946.g22872, Scf00260.g14031, Scf00768.g21581, Scf00055.g5836, Scf00076.g7127, Scf00343.g15885, Scf00959.g22971, Scf00130.g9888, Scf00052.g5588, Scf00397.g16946, Scf00197.g12253, Scf00799.g21859, Scf00314.g15296, Scf00022.g3043, Scf00209.g12621, Scf00003.g712,
Scf00373.g16495, Scf00036.g4309, Scf00768.g21580, Scf00013.g2044, Scf00069.g6721, Scf00006.g1172, Scf01016.g23273, Scf00133.g10009, Scf00232.g13345, Scf00046.g5129, Scf00084.g7619, Scf00155.g10814, Scf00115.g9197, Scf00197.g12232, Scf00975.g23058, Scf00002.g507, Scf00004.g868, Scf00009.g1506, Scf00391.g16829, Scf00110.g8953, Scf00001.g292, Scf00959.g22970, Scf00162.g11121, Scf00016.g2354, Scf00009.g1539,
Scf00643.g20393, Scf00042.g4845, Scf00051.g5550, Scf00159.g10996, Scf00439.g17695, Scf00266.g14169, Scf00305.g15109, Scf00003.g711, Scf00009.g1564, Scf00068.g6679, Scf01053.g23478, Scf00842.g22170, Scf00771.g21613, Scf00022.g3048, Scf00172.g11467, Scf00889.g22509, Scf00036.g4332, Scf00153.g10752, Scf00226.g13157, Scf00007.g1281, Scf00845.g22202, Scf00009.g1483, Scf00113.g9135, Scf00172.g11456, Scf00449.g17869,
Scf00572.g19618, Scf00235.g13419, Scf00018.g2564, Scf00076.g7128, Scf00025.g3266, Scf00035.g4285, Scf00835.g22117, Scf00031.g3926, Scf00027.g3520

Targets with a motif in a conserved element (415):
Scf00001.g119, Scf00001.g147, Scf00001.g168, Scf00001.g180, Scf00001.g216, Scf00001.g219, Scf00001.g315, Scf00001.g365, Scf00003.g646, Scf00003.g647, Scf00004.g798, Scf00004.g799, Scf00004.g825, Scf00005.g1035, Scf00005.g1045, Scf00005.g983, Scf00006.g1111, Scf00006.g1133, Scf00007.g1313, Scf00007.g1314, Scf00008.g1344, Scf00008.g1363, Scf00008.g1366, Scf00008.g1464, Scf00009.g1507,
Scf00010.g1646, Scf00011.g1786, Scf00011.g1805, Scf00012.g1857, Scf00013.g1952, Scf00013.g1988, Scf00014.g2063, Scf00014.g2143, Scf00015.g2198, Scf00015.g2208, Scf00016.g2355, Scf00016.g2356, Scf00017.g2514, Scf00018.g2537, Scf00018.g2579, Scf00019.g2657, Scf00019.g2658, Scf00020.g2805, Scf00021.g2962, Scf00022.g3014, Scf00022.g3015, Scf00023.g3078, Scf00023.g3119, Scf00023.g3155, Scf00024.g3227,
Scf00024.g3228, Scf00025.g3282, Scf00025.g3323, Scf00026.g3364, Scf00026.g3365, Scf00026.g3367, Scf00026.g3403, Scf00029.g3719, Scf00029.g3722, Scf00030.g3754, Scf00030.g3778, Scf00030.g3779, Scf00031.g3837, Scf00031.g3932, Scf00032.g4016, Scf00033.g4048, Scf00033.g4072, Scf00033.g4079, Scf00034.g4159, Scf00036.g4289, Scf00036.g4341, Scf00038.g4489, Scf00038.g4497, Scf00038.g4520, Scf00039.g4611,
Scf00041.g4758, Scf00042.g4805, Scf00044.g4970, Scf00044.g4971, Scf00044.g5023, Scf00046.g5179, Scf00046.g5196, Scf00048.g5315, Scf00049.g5374, Scf00050.g5447, Scf00050.g5460, Scf00050.g5486, Scf00052.g5579, Scf00053.g5659, Scf00055.g5798, Scf00056.g5889, Scf00056.g5939, Scf00056.g5940, Scf00058.g6010, Scf00058.g6033, Scf00058.g6044, Scf00058.g6046, Scf00061.g6224, Scf00061.g6225, Scf00063.g6370,
Scf00064.g6462, Scf00067.g6606, Scf00068.g6656, Scf00069.g6772, Scf00072.g6883, Scf00073.g6944, Scf00073.g6961, Scf00075.g7035, Scf00075.g7073, Scf00080.g7334, Scf00081.g7398, Scf00081.g7401, Scf00081.g7434, Scf00082.g7515, Scf00083.g7546, Scf00083.g7548, Scf00084.g7590, Scf00085.g7657, Scf00087.g7755, Scf00090.g7924, Scf00092.g8007, Scf00093.g8059, Scf00093.g8091, Scf00095.g8183, Scf00095.g8187,
Scf00095.g8191, Scf00096.g8260, Scf00096.g8261, Scf00098.g8375, Scf00098.g8376, Scf00101.g8534, Scf00103.g8603, Scf00104.g8667, Scf00106.g8757, Scf00106.g8758, Scf00106.g8781, Scf00108.g8877, Scf00109.g8907, Scf00109.g8908, Scf00109.g8913, Scf00110.g8930, Scf00110.g8973, Scf00115.g9191, Scf00115.g9204, Scf00116.g9248, Scf00116.g9262, Scf00116.g9274, Scf00118.g9367, Scf00121.g9475, Scf00121.g9476,
Scf00121.g9499, Scf00121.g9510, Scf00122.g9519, Scf00122.g9537, Scf00124.g9637, Scf00125.g9686, Scf00126.g9714, Scf00127.g9764, Scf00127.g9765, Scf00128.g9817, Scf00130.g9901, Scf00130.g9908, Scf00131.g9943, Scf00131.g9949, Scf00135.g10107, Scf00137.g10162, Scf00140.g10278, Scf00140.g10294, Scf00144.g10397, Scf00144.g10408, Scf00145.g10428, Scf00146.g10463, Scf00147.g10501, Scf00148.g10543, Scf00148.g10552,
Scf00150.g10652, Scf00150.g10653, Scf00151.g10675, Scf00151.g10687, Scf00152.g10719, Scf00153.g10734, Scf00156.g10860, Scf00157.g10911, Scf00157.g10912, Scf00158.g10964, Scf00161.g11092, Scf00168.g11317, Scf00168.g11346, Scf00169.g11355, Scf00169.g11386, Scf00169.g11387, Scf00170.g11420, Scf00171.g11435, Scf00175.g11547, Scf00179.g11652, Scf00182.g11730, Scf00183.g11757, Scf00185.g11815, Scf00185.g11825, Scf00185.g11829,
Scf00189.g11949, Scf00191.g12028, Scf00192.g12062, Scf00192.g12063, Scf00199.g12300, Scf00200.g12342, Scf00203.g12430, Scf00204.g12468, Scf00204.g12481, Scf00204.g12482, Scf00205.g12506, Scf00205.g12527, Scf00208.g12619, Scf00214.g12816, Scf00219.g12969, Scf00223.g13067, Scf00227.g13171, Scf00228.g13199, Scf00229.g13231, Scf00231.g13302, Scf00233.g13358, Scf00235.g13427, Scf00237.g13473, Scf00238.g13497, Scf00239.g13531,
Scf00242.g13585, Scf00242.g13588, Scf00250.g13781, Scf00256.g13932, Scf00259.g13993, Scf00261.g14055, Scf00262.g14089, Scf00263.g14101, Scf00267.g14212, Scf00268.g14236, Scf00272.g14331, Scf00275.g14400, Scf00276.g14415, Scf00278.g14481, Scf00283.g14621, Scf00287.g14702, Scf00287.g14707, Scf00292.g14803, Scf00292.g14809, Scf00294.g14846, Scf00295.g14895, Scf00295.g14896, Scf00297.g14961, Scf00301.g15013, Scf00302.g15049,
Scf00303.g15074, Scf00304.g15104, Scf00310.g15215, Scf00312.g15231, Scf00314.g15286, Scf00314.g15287, Scf00314.g15293, Scf00318.g15362, Scf00318.g15372, Scf00319.g15390, Scf00320.g15402, Scf00320.g15406, Scf00324.g15495, Scf00328.g15574, Scf00333.g15680, Scf00334.g15695, Scf00341.g15858, Scf00343.g15893, Scf00344.g15914, Scf00345.g15926, Scf00345.g15927, Scf00348.g15985, Scf00349.g16010, Scf00350.g16020, Scf00352.g16078,
Scf00353.g16101, Scf00354.g16122, Scf00355.g16147, Scf00355.g16148, Scf00362.g16288, Scf00368.g16405, Scf00368.g16408, Scf00370.g16419, Scf00374.g16505, Scf00376.g16539, Scf00377.g16564, Scf00381.g16656, Scf00385.g16720, Scf00395.g16910, Scf00396.g16938, Scf00401.g17036, Scf00404.g17090, Scf00407.g17127, Scf00413.g17237, Scf00417.g17331, Scf00421.g17385, Scf00425.g17443, Scf00434.g17619, Scf00434.g17621, Scf00439.g17702,
Scf00441.g17734, Scf00454.g17959, Scf00455.g17972, Scf00455.g17973, Scf00455.g17980, Scf00457.g18016, Scf00462.g18092, Scf00470.g18210, Scf00470.g18211, Scf00472.g18232, Scf00473.g18243, Scf00478.g18314, Scf00483.g18406, Scf00484.g18417, Scf00484.g18418, Scf00489.g18529, Scf00490.g18546, Scf00493.g18577, Scf00499.g18660, Scf00515.g18904, Scf00516.g18915, Scf00517.g18928, Scf00518.g18938, Scf00518.g18939, Scf00521.g18979,
Scf00522.g18988, Scf00522.g18989, Scf00527.g19035, Scf00531.g19079, Scf00543.g19257, Scf00554.g19386, Scf00570.g19584, Scf00570.g19591, Scf00584.g19763, Scf00589.g19826, Scf00589.g19832, Scf00596.g19893, Scf00596.g19894, Scf00598.g19916, Scf00606.g20018, Scf00612.g20085, Scf00612.g20086, Scf00617.g20120, Scf00619.g20136, Scf00628.g20225, Scf00630.g20258, Scf00645.g20414, Scf00647.g20423, Scf00667.g20635, Scf00667.g20636,
Scf00671.g20690, Scf00674.g20700, Scf00687.g20803, Scf00688.g20813, Scf00694.g20880, Scf00697.g20907, Scf00698.g20918, Scf00705.g20984, Scf00715.g21074, Scf00722.g21145, Scf00723.g21150, Scf00727.g21203, Scf00728.g21204, Scf00739.g21306, Scf00742.g21337, Scf00746.g21376, Scf00750.g21405, Scf00755.g21461, Scf00759.g21489, Scf00770.g21599, Scf00784.g21728, Scf00832.g22100, Scf00832.g22102, Scf00842.g22175, Scf00845.g22206,
Scf00850.g22249, Scf00855.g22287, Scf00872.g22397, Scf00887.g22497, Scf00888.g22501, Scf00892.g22546, Scf00894.g22550, Scf00899.g22586, Scf00907.g22641, Scf00913.g22681, Scf00914.g22689, Scf00920.g22727, Scf00926.g22762, Scf00931.g22791, Scf00940.g22839, Scf00959.g22972, Scf00960.g22976, Scf00970.g23033, Scf00985.g23121, Scf01002.g23203, Scf01003.g23207, Scf01021.g23302, Scf01025.g23327, Scf01039.g23413, Scf01041.g23419,
Scf01074.g23594, Scf01104.g23737, Scf01110.g23760, Scf01136.g23876, Scf01150.g23948, Scf01150.g23949, Scf01155.g23981, Scf01160.g23998, Scf01162.g24004, Scf01171.g24031, Scf01173.g24046, Scf01230.g24240, Scf01232.g24250, Scf01240.g24273, Scf01272.g24368

Regulon: Scf00102.g8564 targets
